UDP-D-apiose biosynthesis

Organism: Sesamum indicum
Source: Plant Reactome R-SIN-5654894; GO: UDP-D-apiose biosynthetic process (GO:0033352)

Inferred computationally, by protein orthology, from the curated rice pathway; names of forms and residue numbers follow that pathway's proteins.

Part of: Carbohydrate metabolism

Steps:

1. UDP-?-D-glucuronate [cytosol]->UDP-alpha-D-apiose [cytosol]
Inputs: UDP-?-D-glucuronate + H+
Outputs: UDP-alpha-D-apiose + CO2
Compartment: cytosol
Enzyme or catalyst: Homologues of UDP-D-apiose/UDP-D-xylose synthase (LOC_Os01g73790), catalytic activity
Where:
  UDP-?-D-glucuronate = UDP-alpha-D-glucuronate(3-)
  Homologues of UDP-D-apiose/UDP-D-xylose synthase (LOC_Os01g73790) = any of SIN_1024057, LOC105169967

Members (2): LOC105169967, SIN_1024057